Pathway: Fatty acid elongation - Acinonyx jubatus (cheetah)
KEGG pathway aju00062
Organism: Acinonyx jubatus (cheetah) (Eukaryotes > Animals > Mammals > Carnivora)
Projected from a reference pathway through KEGG orthologs, so not all of it need apply to this organism.
Class: Metabolism > Lipid metabolism

Fatty acid elongation in mitochondria (module M00085, complete in this genome)
1) Acyl-CoA + Acetyl-CoA => 3-Oxoacyl-CoA. Acyl-CoA + Acetyl-CoA <=> CoA + 3-Oxoacyl-CoA (R00391, EC 2.3.1.16). Catalysed by acetyl-CoA acyltransferase 2: ACAA2 (106974956); acetyl-CoA acyltransferase: HADHB (106967831).
2) 3-Oxoacyl-CoA <=> (3S)-3-Hydroxyacyl-CoA. (3S)-3-Hydroxyacyl-CoA + NAD+ <=> 3-Oxoacyl-CoA + NADH + H+ (R01778, EC 1.1.1.211, 1.1.1.35). Catalysed by 3-hydroxyacyl-CoA dehydrogenase: HADH (106983658); enoyl-CoA hydratase / long-chain 3-hydroxyacyl-CoA dehydrogenase: HADHA (106967830).
3) (3S)-3-Hydroxyacyl-CoA <=> trans-2,3-Dehydroacyl-CoA. (3S)-3-Hydroxyacyl-CoA <=> trans-2,3-Dehydroacyl-CoA + H2O (R02685, EC 4.2.1.17). Catalysed by enoyl-CoA hydratase: ECHS1 (106987505); enoyl-CoA hydratase / long-chain 3-hydroxyacyl-CoA dehydrogenase: HADHA.
4) trans-2,3-Dehydroacyl-CoA => Acyl-CoA. Acyl-CoA + NADP+ <=> trans-2,3-Dehydroacyl-CoA + NADPH + H+ (R07162, EC 1.3.1.38). Catalysed by mitochondrial enoyl-[acyl-carrier protein] reductase / trans-2-enoyl-CoA reductase: MECR (106970375).
5) From the substrate of step 1: Butanoyl-CoA + Acetyl-CoA => 3-Oxohexanoyl-CoA. Acetyl-CoA + Butanoyl-CoA <=> CoA + 3-Oxohexanoyl-CoA (R01177, EC 2.3.1.16). Catalysed by acetyl-CoA acyltransferase 2: ACAA2; acetyl-CoA acyltransferase: HADHB.
6) 3-Oxohexanoyl-CoA <=> (S)-Hydroxyhexanoyl-CoA. (S)-Hydroxyhexanoyl-CoA + NAD+ <=> 3-Oxohexanoyl-CoA + NADH + H+ (R04748, EC 1.1.1.211, 1.1.1.35). Catalysed by 3-hydroxyacyl-CoA dehydrogenase: HADH; enoyl-CoA hydratase / long-chain 3-hydroxyacyl-CoA dehydrogenase: HADHA.
7) (S)-Hydroxyhexanoyl-CoA <=> trans-Hex-2-enoyl-CoA. (S)-Hydroxyhexanoyl-CoA <=> trans-Hex-2-enoyl-CoA + H2O (R04749, EC 4.2.1.17). Catalysed by enoyl-CoA hydratase: ECHS1; enoyl-CoA hydratase / long-chain 3-hydroxyacyl-CoA dehydrogenase: HADHA.
8) trans-Hex-2-enoyl-CoA => Hexanoyl-CoA. trans-Hex-2-enoyl-CoA + NADPH + H+ <=> Hexanoyl-CoA + NADP+ (R06985, EC 1.3.1.38). Catalysed by mitochondrial enoyl-[acyl-carrier protein] reductase / trans-2-enoyl-CoA reductase: MECR.
9) Hexanoyl-CoA + Acetyl-CoA => 3-Oxooctanoyl-CoA. Hexanoyl-CoA + Acetyl-CoA <=> CoA + 3-Oxooctanoyl-CoA (R04747, EC 2.3.1.16). Catalysed by acetyl-CoA acyltransferase 2: ACAA2; acetyl-CoA acyltransferase: HADHB.
10) 3-Oxooctanoyl-CoA <=> (S)-3-Hydroxyoctanoyl-CoA. (S)-3-Hydroxyoctanoyl-CoA + NAD+ <=> 3-Oxooctanoyl-CoA + NADH + H+ (R04745, EC 1.1.1.211, 1.1.1.35). Catalysed by 3-hydroxyacyl-CoA dehydrogenase: HADH; enoyl-CoA hydratase / long-chain 3-hydroxyacyl-CoA dehydrogenase: HADHA.
11) (S)-3-Hydroxyoctanoyl-CoA <=> trans-Oct-2-enoyl-CoA. (S)-3-Hydroxyoctanoyl-CoA <=> trans-Oct-2-enoyl-CoA + H2O (R04746, EC 4.2.1.17). Catalysed by enoyl-CoA hydratase: ECHS1; enoyl-CoA hydratase / long-chain 3-hydroxyacyl-CoA dehydrogenase: HADHA.
12) trans-Oct-2-enoyl-CoA => Octanoyl-CoA. Octanoyl-CoA + NADP+ <=> trans-Oct-2-enoyl-CoA + NADPH + H+ (R03776, EC 1.3.1.38). Catalysed by mitochondrial enoyl-[acyl-carrier protein] reductase / trans-2-enoyl-CoA reductase: MECR.
13) Octanoyl-CoA + Acetyl-CoA => 3-Oxodecanoyl-CoA. Octanoyl-CoA + Acetyl-CoA <=> CoA + 3-Oxodecanoyl-CoA (R03778, EC 2.3.1.16). Catalysed by acetyl-CoA acyltransferase 2: ACAA2; acetyl-CoA acyltransferase: HADHB.
14) 3-Oxodecanoyl-CoA <=> (S)-Hydroxydecanoyl-CoA. (S)-Hydroxydecanoyl-CoA + NAD+ <=> 3-Oxodecanoyl-CoA + NADH + H+ (R04743, EC 1.1.1.211, 1.1.1.35). Catalysed by 3-hydroxyacyl-CoA dehydrogenase: HADH; enoyl-CoA hydratase / long-chain 3-hydroxyacyl-CoA dehydrogenase: HADHA.
15) (S)-Hydroxydecanoyl-CoA <=> trans-Dec-2-enoyl-CoA. (S)-Hydroxydecanoyl-CoA <=> trans-Dec-2-enoyl-CoA + H2O (R04744, EC 4.2.1.17). Catalysed by enoyl-CoA hydratase: ECHS1; enoyl-CoA hydratase / long-chain 3-hydroxyacyl-CoA dehydrogenase: HADHA.
16) trans-Dec-2-enoyl-CoA => Decanoyl-CoA. Decanoyl-CoA + NADP+ <=> trans-Dec-2-enoyl-CoA + NADPH + H+ (R04753, EC 1.3.1.38). Catalysed by mitochondrial enoyl-[acyl-carrier protein] reductase / trans-2-enoyl-CoA reductase: MECR.
17) Decanoyl-CoA + Acetyl-CoA => 3-Oxododecanoyl-CoA. Decanoyl-CoA + Acetyl-CoA <=> CoA + 3-Oxododecanoyl-CoA (R04742, EC 2.3.1.16). Catalysed by acetyl-CoA acyltransferase 2: ACAA2; acetyl-CoA acyltransferase: HADHB.
18) 3-Oxododecanoyl-CoA <=> (S)-3-Hydroxydodecanoyl-CoA. (S)-3-Hydroxydodecanoyl-CoA + NAD+ <=> 3-Oxododecanoyl-CoA + NADH + H+ (R04741, EC 1.1.1.211, 1.1.1.35). Catalysed by 3-hydroxyacyl-CoA dehydrogenase: HADH; enoyl-CoA hydratase / long-chain 3-hydroxyacyl-CoA dehydrogenase: HADHA.
19) (S)-3-Hydroxydodecanoyl-CoA <=> 2-trans-Dodecenoyl-CoA. (S)-3-Hydroxydodecanoyl-CoA <=> 2-trans-Dodecenoyl-CoA + H2O (R04170, EC 4.2.1.17). Catalysed by enoyl-CoA hydratase: ECHS1; enoyl-CoA hydratase / long-chain 3-hydroxyacyl-CoA dehydrogenase: HADHA.
20) 2-trans-Dodecenoyl-CoA => Lauroyl-CoA. Lauroyl-CoA + NADP+ <=> 2-trans-Dodecenoyl-CoA + NADPH + H+ (R03856, EC 1.3.1.38). Catalysed by mitochondrial enoyl-[acyl-carrier protein] reductase / trans-2-enoyl-CoA reductase: MECR.
21) Lauroyl-CoA + Acetyl-CoA => 3-Oxotetradecanoyl-CoA. Lauroyl-CoA + Acetyl-CoA <=> CoA + 3-Oxotetradecanoyl-CoA (R03858, EC 2.3.1.16). Catalysed by acetyl-CoA acyltransferase 2: ACAA2; acetyl-CoA acyltransferase: HADHB.
22) 3-Oxotetradecanoyl-CoA <=> (S)-3-Hydroxytetradecanoyl-CoA. (S)-3-Hydroxytetradecanoyl-CoA + NAD+ <=> 3-Oxotetradecanoyl-CoA + NADH (R04739, EC 1.1.1.211, 1.1.1.35). Catalysed by 3-hydroxyacyl-CoA dehydrogenase: HADH; enoyl-CoA hydratase / long-chain 3-hydroxyacyl-CoA dehydrogenase: HADHA.
23) (S)-3-Hydroxytetradecanoyl-CoA <=> trans-Tetradec-2-enoyl-CoA. (S)-3-Hydroxytetradecanoyl-CoA <=> trans-Tetradec-2-enoyl-CoA + H2O (R04740, EC 4.2.1.17). Catalysed by enoyl-CoA hydratase: ECHS1; enoyl-CoA hydratase / long-chain 3-hydroxyacyl-CoA dehydrogenase: HADHA.
24) trans-Tetradec-2-enoyl-CoA => Tetradecanoyl-CoA. Tetradecanoyl-CoA + NADP+ <=> trans-Tetradec-2-enoyl-CoA + NADPH + H+ (R03989, EC 1.3.1.38). Catalysed by mitochondrial enoyl-[acyl-carrier protein] reductase / trans-2-enoyl-CoA reductase: MECR.
25) Tetradecanoyl-CoA + Acetyl-CoA => 3-Oxopalmitoyl-CoA. Tetradecanoyl-CoA + Acetyl-CoA <=> CoA + 3-Oxopalmitoyl-CoA (R03991, EC 2.3.1.16). Catalysed by acetyl-CoA acyltransferase 2: ACAA2; acetyl-CoA acyltransferase: HADHB.
26) 3-Oxopalmitoyl-CoA <=> (S)-3-Hydroxyhexadecanoyl-CoA. (S)-3-Hydroxyhexadecanoyl-CoA + NAD+ <=> 3-Oxopalmitoyl-CoA + NADH + H+ (R04737, EC 1.1.1.211, 1.1.1.35). Catalysed by 3-hydroxyacyl-CoA dehydrogenase: HADH; enoyl-CoA hydratase / long-chain 3-hydroxyacyl-CoA dehydrogenase: HADHA.
27) (S)-3-Hydroxyhexadecanoyl-CoA <=> trans-Hexadec-2-enoyl-CoA. (S)-3-Hydroxyhexadecanoyl-CoA <=> trans-Hexadec-2-enoyl-CoA + H2O (R04738, EC 4.2.1.17). Catalysed by enoyl-CoA hydratase: ECHS1; enoyl-CoA hydratase / long-chain 3-hydroxyacyl-CoA dehydrogenase: HADHA.
28) trans-Hexadec-2-enoyl-CoA => Palmitoyl-CoA. Palmitoyl-CoA + NADP+ <=> trans-Hexadec-2-enoyl-CoA + NADPH + H+ (R01278, EC 1.3.1.38). Catalysed by mitochondrial enoyl-[acyl-carrier protein] reductase / trans-2-enoyl-CoA reductase: MECR.

Further reactions
Palmitoyl-CoA => Hexadecanoic acid. Palmitoyl-CoA + H2O <=> CoA + Hexadecanoic acid (R01274, EC 3.1.2.2, 3.1.2.22). Catalysed by acyl-coenzyme A thioesterase 1/2/4: 106974367, 106974368; palmitoyl-protein thioesterase: PPT2 (106983473), PPT1 (106988413); acyl-coenzyme A thioesterase 7: ACOT7 (106982203).
Malonyl-CoA + Very-long-chain acyl-CoA => Very-long-chain 3-oxoacyl-CoA. Very-long-chain acyl-CoA + Malonyl-CoA <=> Very-long-chain 3-oxoacyl-CoA + CO2 + CoA (R10825, EC 2.3.1.199). Catalysed by elongation of very long chain fatty acids protein 6: ELOVL6 (106983659); elongation of very long chain fatty acids protein 2: ELOVL2 (106972032); elongation of very long chain fatty acids protein 5: ELOVL5 (106973074); elongation of very long chain fatty acids protein 1: ELOVL1 (106970211); elongation of very long chain fatty acids protein 3: ELOVL3 (106966965); elongation of very long chain fatty acids protein 4: ELOVL4 (106976574); elongation of very long chain fatty acids protein 7: ELOVL7 (106976394).
Very-long-chain 3-oxoacyl-CoA => Very-long-chain (3R)-3-hydroxyacyl-CoA. Very-long-chain (3R)-3-hydroxyacyl-CoA + NADP+ <=> Very-long-chain 3-oxoacyl-CoA + NADPH + H+ (R10826, EC 1.1.1.330). Catalysed by 17beta-estradiol 17-dehydrogenase / very-long-chain 3-oxoacyl-CoA reductase: HSD17B12 (106978054).
Very-long-chain (3R)-3-hydroxyacyl-CoA => Very-long-chain trans-2,3-dehydroacyl-CoA. Very-long-chain (3R)-3-hydroxyacyl-CoA <=> Very-long-chain trans-2,3-dehydroacyl-CoA + H2O (R10827, EC 4.2.1.134). Catalysed by very-long-chain (3R)-3-hydroxyacyl-CoA dehydratase: HACD4 (106971054), HACD1 (106979880), HACD3 (106980190), HACD2 (106984070).
Very-long-chain trans-2,3-dehydroacyl-CoA => Long-chain acyl-CoA. Very-long-chain acyl-CoA + NADP+ <=> Very-long-chain trans-2,3-dehydroacyl-CoA + NADPH + H+ (R10828, EC 1.3.1.93). Catalysed by very-long-chain enoyl-CoA reductase: TECR (106986213).
Long-chain acyl-CoA => Long-chain fatty acid. Long-chain acyl-CoA + H2O <=> Long-chain fatty acid + CoA (R09450, EC 3.1.2.2). Catalysed by acyl-coenzyme A thioesterase 1/2/4: 106974367, 106974368; acyl-coenzyme A thioesterase THEM4: THEM4 (106979970); acyl-coenzyme A thioesterase 7: ACOT7; acyl-coenzyme A thioesterase THEM5: THEM5 (106980050); acyl-coenzyme A thioesterase MBLAC2: MBLAC2 (106968753).

Modules complete in this genome
Fatty acid elongation in endoplasmic reticulum (M00415)
Fatty acid elongation in mitochondria (M00085)
